L-isoleucine biosynthesis in Pseudochryseolinea flava

Class: Amino-acid biosynthesis. Proteins placed by automatic annotation (unreviewed entries).

Sub-pathway: 2-oxobutanoate from L-threonine
Step 1 of 1: threonine ammonia-lyase (EC 4.3.1.19). Genes: ilvA (DQQ10_00520, A0A364Y9N4)
  L-threonine = 2-oxobutanoate + NH4(+) [RHEA:22108]

Sub-pathway: L-isoleucine from 2-oxobutanoate
Step 1 of 4: acetolactate synthase (EC 2.2.1.6). Genes: ilvB (DQQ10_00505, A0A364YAW4)
  2 pyruvate + H(+) = (2S)-2-acetolactate + CO2 [RHEA:25249]
Step 3 of 4: dihydroxy-acid dehydratase (EC 4.2.1.9). Genes: ilvD (DQQ10_00500, A0A364Y8R2)
  (2R,3R)-2,3-dihydroxy-3-methylpentanoate = (S)-3-methyl-2-oxopentanoate + H2O [RHEA:27694]
  (2R)-2,3-dihydroxy-3-methylbutanoate = 3-methyl-2-oxobutanoate + H2O [RHEA:24809]
Step 4 of 4: branched-chain-amino-acid transaminase (EC 2.6.1.42). Genes: DQQ10_19595 (A0A364XZJ0)
  L-leucine + 2-oxoglutarate = 4-methyl-2-oxopentanoate + L-glutamate [RHEA:18321]
  L-isoleucine + 2-oxoglutarate = (S)-3-methyl-2-oxopentanoate + L-glutamate [RHEA:24801]
  L-valine + 2-oxoglutarate = 3-methyl-2-oxobutanoate + L-glutamate [RHEA:24813]
Step 4 of 4: branched-chain-amino-acid transaminase (EC 2.6.1.42). Genes: ilvE (DQQ10_00495, A0A364Y817)
  L-isoleucine + 2-oxoglutarate = (S)-3-methyl-2-oxopentanoate + L-glutamate [RHEA:24801]
  L-leucine + 2-oxoglutarate = 4-methyl-2-oxopentanoate + L-glutamate [RHEA:18321]
  L-valine + 2-oxoglutarate = 3-methyl-2-oxobutanoate + L-glutamate [RHEA:24813]
Step 4 of 4: branched-chain-amino-acid transaminase (EC 2.6.1.42). Genes: DQQ10_26800 (A0A364XW87)
  L-valine + 2-oxoglutarate = 3-methyl-2-oxobutanoate + L-glutamate [RHEA:24813]
  L-leucine + 2-oxoglutarate = 4-methyl-2-oxopentanoate + L-glutamate [RHEA:18321]
  L-isoleucine + 2-oxoglutarate = (S)-3-methyl-2-oxopentanoate + L-glutamate [RHEA:24801]

Not placed at a step:
Other members. Genes: ilvC (DQQ10_00515, A0A364Y6M7)
